Organism: Homo sapiens

Predicted complexes listed under this subunit:
1. VEGFB, [this subunit] [hu.MAP3]
2. CISD3, [this subunit], HTR3D [hu.MAP3]

Subunit: LRFN4